One subsystem of Gut microbiome atlas model msp_1055, a genome-scale metabolic model of unclassified Roseburia (metagenomic species pangenome msp_1055): 8 reactions.
The model file names no subsystems; reactions are grouped by the subsystem or pathway that their identifiers have in BiGG, VMH, KEGG or MetaCyc, so a group may be only a fragment of its pathway.

reaction | equation | compartment | EC | gene rule | PMID
sn-Glycerol-3-phosphate:NAD+ 2-oxidoreductase | NADH + H+ + Glycerone-phosphate → NAD + Glycerol-3-phosphate | cytosol | 1.1.1.8, 1.1.1.94, 1.1.1.261 | - | -
CTP:sn-glycerol-3-phosphate cytidylyltransferase | CTP + Glycerol-3-phosphate ⇌ PPi + CDPglycerol | cytosol | 2.7.7.39 | - | -
sn-Glycerol-3-phosphate:NADP+ 2-oxidoreductase | NADPH + H+ + Glycerone-phosphate → NADP + Glycerol-3-phosphate | cytosol | 1.1.1.261, 1.1.1.94 | - | -
sn-Glycero-3-phosphocholine glycerophosphohydrolase | H2O + Glycerophosphocholine → Glycerol-3-phosphate + Choline | cytosol | 3.1.4.2, 3.1.4.46 | - | -
sn-Glycero-3-phosphoethanolamine glycerophosphohydrolase | H2O + Glycerophosphoethanolamine → Glycerol-3-phosphate + Aminoethanol | cytosol | 3.1.4.2, 3.1.4.46 | - | -
CTP:phosphatidate cytidyltransferase | CTP + 1,2-diacyl-sn-glycerol 3-phosphate ⇌ PPi + CDP-diacylglycerol | cytosol | 2.7.7.41 | - | -
Phsophatidyl-L-serine carboxy-lyase | H+ + ps_BS → CO2 + Phosphatidylethanolamine | cytosol | 4.1.1.65 | - | -
cardiolipin synthase | 2 Phosphatidylglycerol ⇌ Glycerol + Cardiolipin | cytosol | 2.7.8.- | - | -

Subsystem: Glycerophospholipid metabolism